MapMan bin: 11 > 5 > 3 > 2 > 3
Species: Solanum tuberosum
Database: MapMan bin assignment (Mercator4 v7, UniTato)
Identifier: 11.5.3.2.3
Parent bin: Chromatin organisation > epigenetic state regulation > ROS1-mediated DNA demethylation > ROS1-recruitment complex

Genes assigned to this bin (1):
- Soltu.DM.01G038360
